Valine, leucine, and isoleucine metabolism in Salisediminibacterium haloalkalitolerans 10nlg
Subsystem of EMBL GEMs Salisediminibacterium haloalkalitolerans 10nlg, a genome-scale metabolic model of Salisediminibacterium haloalkalitolerans 10nlg. It holds 19 reactions and 14 genes.
The model file names no subsystems; reactions are grouped by the subsystem or pathway that their identifiers have in BiGG, VMH, KEGG or MetaCyc, so a group may be only a fragment of its pathway.

- H2O + (S)-3-Hydroxyisobutyryl-CoA → CoA + H+ + 3-Hydroxy-2-methylpropanoate in the cytosol. 3-hydroxyisobutyryl-CoA hydrolase (EC 3.1.2.4), no gene assigned.
- H+ + 2 Pyruvate → (S)-2-Acetolactate + CO2 in the cytosol. Acetolactate synthase (EC 2.2.1.6), encoded by WP_093072755.1 and WP_093072756.1.
- (R)-2,3-Dihydroxy-3-methylbutanoate + NADP+ ⇌ (S)-2-Acetolactate + H+ + NADPH in the cytosol. Ketol-acid reductoisomerase (2,3-dihydroxy-3-methylbutanoate) (EC 1.1.1.86), encoded by WP_093072757.1.
- O2 + 2 Isobutyryl-CoA → 2 H2O + 2 2-Methylprop-2-enoyl-CoA in the cytosol. Acyl CoA dehydrogenase  isobutyryl CoA (EC 1.3.99.2), encoded by WP_093073946.1.
- (R)-2,3-Dihydroxy-3-methylbutanoate → 3-Methyl-2-oxobutanoate + H2O in the cytosol. Dihydroxy-acid dehydratase (2,3-dihydroxy-3-methylbutanoate) (EC 4.2.1.9), encoded by WP_093073779.1 or WP_093073970.1.
- 3-Methyl-2-oxobutanoate + Acetyl-CoA + H2O → 3-Carboxy-3-hydroxy-4-methylpentanoate + CoA + H+ in the cytosol. 2-isopropylmalate synthase (EC 2.3.3.13), encoded by WP_093072758.1.
- 2-Isopropylmaleate + H2O ⇌ 3-Carboxy-3-hydroxy-4-methylpentanoate in the cytosol. 2-isopropylmalate hydratase (EC 4.2.1.33), encoded by WP_093072760.1 and WP_093072761.1.
- H2O + NAD+ + L-Valine ⇌ 3-Methyl-2-oxobutanoate + H+ + NADH + Ammonium in the cytosol. Valine dehydrogenase (EC 1.4.1.23, 1.4.1.9), encoded by WP_093071644.1.
- 2-Oxoglutarate + L-Valine ⇌ 3-Methyl-2-oxobutanoate + L-Glutamate in the cytosol. Valine transaminase (EC 2.6.1.6), encoded by WP_093072208.1 or WP_093072754.1.
- 2-Oxoglutarate + L-Isoleucine ⇌ (S)-3-Methyl-2-oxopentanoate + L-Glutamate in the cytosol. Isoleucine transaminase (EC 2.6.1.42), encoded by WP_093072208.1 or WP_093072754.1.
- 2-Oxoglutarate + L-Leucine ⇌ 4-Methyl-2-oxopentanoate + L-Glutamate in the cytosol. Leucine transaminase (EC 2.6.1.67), encoded by WP_093072208.1 or WP_093072754.1.
- H2O + L-Leucine + NAD+ ⇌ 4-Methyl-2-oxopentanoate + H+ + NADH + Ammonium in the cytosol. L leucine dehydrogenase (EC 1.4.1.9), encoded by WP_093071644.1.
- 3-Carboxy-2-hydroxy-4-methylpentanoate + NAD+ → 3-Carboxy-4-methyl-2-oxopentanoate + H+ + NADH in the cytosol. 3-isopropylmalate dehydrogenase (EC 1.1.1.85), encoded by WP_093072759.1.
- 3-Carboxy-4-methyl-2-oxopentanoate + H+ → 4-Methyl-2-oxopentanoate + CO2 in the cytosol. 2-Oxo-4-methyl-3-carboxypentanoate decarboxylation (EC 1.1.1.85), spontaneous (no gene).
- 3-Carboxy-2-hydroxy-4-methylpentanoate ⇌ 2-Isopropylmaleate + H2O in the cytosol. 3-isopropylmalate dehydratase (EC 4.2.1.33), encoded by WP_093072760.1 and WP_093072761.1.
- L-Threonine → 2-Oxobutanoate + Ammonium in the cytosol. L-threonine deaminase (EC 4.3.1.19), encoded by WP_093072230.1.
- 2-Oxobutanoate + H+ + Pyruvate → (S)-2-Aceto-2-hydroxybutanoate + CO2 in the cytosol. 2-aceto-2-hydroxybutanoate synthase (EC 2.2.1.6), encoded by WP_093072755.1 and WP_093072756.1.
- (S)-2-Aceto-2-hydroxybutanoate + H+ + NADPH ⇌ (R)-2,3-Dihydroxy-3-methylpentanoate + NADP+ in the cytosol. Ketol-acid reductoisomerase (2-Acetolactate) (EC 1.1.1.86), encoded by WP_093072757.1.
- (R)-2,3-Dihydroxy-3-methylpentanoate → (S)-3-Methyl-2-oxopentanoate + H2O in the cytosol. Dihydroxy-acid dehydratase (2,3-dihydroxy-3-methylpentanoate) (EC 4.2.1.9), encoded by WP_093073779.1 or WP_093073970.1.

Genes: WP_093072755.1, WP_093072756.1, WP_093073946.1, WP_093073779.1, WP_093073970.1, WP_093072208.1, WP_093072754.1, WP_093072759.1, WP_093072760.1, WP_093072761.1, WP_093072758.1, WP_093072757.1, WP_093071644.1, WP_093072230.1